Organism: Drosophila melanogaster
EC: 6.2.1.-; 6.2.1.3

Reactions catalysed:
Palmitic acid + Adenosine triphosphate + Coenzyme A => Palmityl-CoA + Adenosine monophosphate + Pyrophosphate
Phytanic acid + Adenosine triphosphate + Coenzyme A => Phytanoyl-CoA + Adenosine diphosphate + Pyrophosphate
Adenosine triphosphate + Pristanic acid + Coenzyme A => Adenosine diphosphate + Pristanoyl-CoA + Pyrophosphate
Hexacosanoic acid + Adenosine triphosphate + Coenzyme A => Hexacosanoyl-CoA  + Adenosine diphosphate
Tetracosanoic acid + Adenosine triphosphate + Coenzyme A => Tetracosanoyl-CoA   + Adenosine diphosphate
Stearic acid + Coenzyme A + Adenosine triphosphate => Stearoyl-CoA + Pyrophosphate + Adenosine monophosphate

Function:
Mediates activation of very-long-chain fatty acids. Probably also able to mediate activation of long-chain fatty acids for both synthesis of cellular lipids, and degradation via beta-oxidation.

Enzyme or complex: Long-chain-fatty-acid--CoA ligase 1 (Very long-chain-fatty-acid--CoA ligase bubblegum, bgm, UniProt Q8MT84)